DNA replication in Mucilaginibacter paludis DSM 18603

Class: Genetic information processing. Proteins placed by automatic annotation (unreviewed entries).

Member: ribonucleoside-diphosphate reductase (EC 1.17.4.1). Genes: Mucpa_2639 (H1Y4G9), Mucpa_2641 (H1Y4H1)
  a 2'-deoxyribonucleoside 5'-diphosphate + [thioredoxin]-disulfide + H2O = a ribonucleoside 5'-diphosphate + [thioredoxin]-dithiol [RHEA:23252]
